A KEGG organism pathway
Organism: Nitrosomonas stercoris (Prokaryotes > Bacteria > Betaproteobacteria > Nitrosomonas)
The steps and any description are KEGG's general ones. This genome's genes are matched to them by orthology.

[Reaction sequence 1 (genes listed for only part of it)]
Step 1: Tetrahydrofolate <=> 5,10-Methylenetetrahydrofolate. 5,10-Methylenetetrahydrofolate + Glycine + H2O <=> Tetrahydrofolate + L-Serine (R00945, EC 2.1.2.1). Catalysed by glycine hydroxymethyltransferase: Nstercoris_01516.
Step 2: 5,10-Methylenetetrahydrofolate <=> 5,10-Methenyltetrahydrofolate. 5,10-Methylenetetrahydrofolate + NADP+ <=> 5,10-Methenyltetrahydrofolate + NADPH (R01220, EC 1.5.1.5). Catalysed by methylenetetrahydrofolate dehydrogenase (NADP+) / methenyltetrahydrofolate cyclohydrolase: Nstercoris_00395.
Step 3: 5,10-Methenyltetrahydrofolate <=> 10-Formyltetrahydrofolate. 5,10-Methenyltetrahydrofolate + H2O <=> 10-Formyltetrahydrofolate + H+ (R01655, EC 3.5.4.9). Catalysed by methylenetetrahydrofolate dehydrogenase (NADP+) / methenyltetrahydrofolate cyclohydrolase: Nstercoris_00395.
Step 4: 10-Formyltetrahydrofolate <=> Tetrahydrofolate. Reaction R00943. No gene is listed for this step.

[Reaction sequence 2 (genes listed for only part of it)]
Step 1: L-Methionine => S-Adenosyl-L-methionine. Orthophosphate + Diphosphate + S-Adenosyl-L-methionine <=> ATP + L-Methionine + H2O (R00177, EC 2.5.1.6). Catalysed by S-adenosylmethionine synthetase: Nstercoris_01580.
Step 2: S-Adenosyl-L-methionine => S-Adenosyl-L-homocysteine. Reaction R04858. No gene is listed for this step.
Step 3: S-Adenosyl-L-homocysteine => L-Homocysteine. S-Adenosyl-L-homocysteine + H2O <=> Adenosine + L-Homocysteine (R00192, EC 3.13.2.1). Catalysed by adenosylhomocysteinase: Nstercoris_01581.
Step 4: L-Serine + L-Homocysteine => L-Cystathionine. Reaction R01290. No gene is listed for this step.

[Further reactions]
5-Methyltetrahydrofolate <=> Tetrahydrofolate. 5-Methyltetrahydrofolate + L-Homocysteine <=> Tetrahydrofolate + L-Methionine (R00946, EC 2.1.1.13). Catalysed by 5-methyltetrahydrofolate--homocysteine methyltransferase: Nstercoris_01262.
Tetrahydrofolate <=> 5,10-Methylenetetrahydrofolate. [Protein]-S8-aminomethyldihydrolipoyllysine + Tetrahydrofolate <=> Dihydrolipoylprotein + 5,10-Methylenetetrahydrofolate + Ammonia (R04125, EC 2.1.2.10). Catalysed by glycine cleavage system T protein (aminomethyltransferase): Nstercoris_00034.
5,10-Methylenetetrahydrofolate <=> Dihydrofolate. dUMP + 5,10-Methylenetetrahydrofolate <=> Dihydrofolate + dTMP (R02101, EC 2.1.1.45). Catalysed by thymidylate synthase: Nstercoris_00216.
Dihydrofolate <=> Tetrahydrofolate. Tetrahydrofolate + NAD+ <=> Dihydrofolate + NADH + H+ (R00936, EC 1.5.1.3). Catalysed by dihydrofolate reductase: Nstercoris_00217.
Dihydrofolate <=> Tetrahydrofolate. Tetrahydrofolate + NADP+ <=> Dihydrofolate + NADPH + H+ (R00939, EC 1.5.1.3). Catalysed by dihydrofolate reductase: Nstercoris_00217.
5,10-Methylenetetrahydrofolate => 5-Methyltetrahydrofolate. 5-Methyltetrahydrofolate + NAD+ <=> 5,10-Methylenetetrahydrofolate + NADH + H+ (R07168, EC 1.5.1.54). Catalysed by methylenetetrahydrofolate reductase (NADH): Nstercoris_01582.
5,10-Methenyltetrahydrofolate => Folinic acid. Folinic acid <=> 5,10-Methenyltetrahydrofolate + H2O (R02300, EC 2.1.2.10). Catalysed by glycine cleavage system T protein (aminomethyltransferase): Nstercoris_00034.
5,10-Methenyltetrahydrofolate => Tetrahydrofolate. 5'-Phosphoribosylglycinamide + 5,10-Methenyltetrahydrofolate + H2O <=> 5'-Phosphoribosyl-N-formylglycinamide + Tetrahydrofolate (R04326, EC 2.1.2.2). Catalysed by phosphoribosylglycinamide formyltransferase 1: Nstercoris_00279.
10-Formyltetrahydrofolate <=> Tetrahydrofolate. 10-Formyltetrahydrofolate + 5'-Phosphoribosylglycinamide <=> Tetrahydrofolate + 5'-Phosphoribosyl-N-formylglycinamide (R04325, EC 2.1.2.2). Catalysed by phosphoribosylglycinamide formyltransferase 1: Nstercoris_00279.
10-Formyltetrahydrofolate <=> Tetrahydrofolate. 10-Formyltetrahydrofolate + 1-(5'-Phosphoribosyl)-5-amino-4-imidazolecarboxamide <=> Tetrahydrofolate + 1-(5'-Phosphoribosyl)-5-formamido-4-imidazolecarboxamide (R04560, EC 2.1.2.3). Catalysed by phosphoribosylaminoimidazolecarboxamide formyltransferase / IMP cyclohydrolase: Nstercoris_01981.
Folate => Tetrahydrofolate. Tetrahydrofolate + 2 NAD+ <=> Folate + 2 NADH + 2 H+ (R00937, EC 1.5.1.3). Catalysed by dihydrofolate reductase: Nstercoris_00217.
Folate => Tetrahydrofolate. Tetrahydrofolate + 2 NADP+ <=> Folate + 2 NADPH + 2 H+ (R00940, EC 1.5.1.3). Catalysed by dihydrofolate reductase: Nstercoris_00217.
Folate <=> Dihydrofolate. Dihydrofolate + NAD+ <=> Folate + NADH + H+ (R02235, EC 1.5.1.3). Catalysed by dihydrofolate reductase: Nstercoris_00217.
Folate <=> Dihydrofolate. Dihydrofolate + NADP+ <=> Folate + NADPH + H+ (R02236, EC 1.5.1.3). Catalysed by dihydrofolate reductase: Nstercoris_00217.

[Other genes on the map]
Nstercoris_00032: putative glycine dehydrogenase (decarboxylating) [K00282; EC 1.4.4.2]
Nstercoris_00031: putative glycine dehydrogenase (decarboxylating) [K00283; EC 1.4.4.2]
Nstercoris_00038: dihydrolipoyl dehydrogenase [K00382; EC 1.8.1.4]
Nstercoris_02032: dihydrolipoyl dehydrogenase [K00382; EC 1.8.1.4]
Nstercoris_02203: dihydrolipoyl dehydrogenase [K00382; EC 1.8.1.4]
Nstercoris_00033: glycine cleavage system H protein [K02437]

The pathway described above: One carbon pool by folate - Nitrosomonas stercoris
KEGG pathway nst00670
Class: Metabolism > Metabolism of cofactors and vitamins

[Modules complete in this genome]
Tetrahydrofolate biosynthesis, GTP => THF (M00126)
Glycine cleavage system (M00621)
